# Folate transport and metabolism - Saccharolobus sp. A20
KEGG pathway sula04981
Organism: Saccharolobus sp. A20 (Prokaryotes > Archaea > Thermoproteota > Saccharolobus)
Derived from the reference map by orthology, which does not show that the pathway is active here.
Class: Organismal Systems > Digestive system

[Genes]
- BFU36_03525: 5-formyltetrahydrofolate cyclo-ligase [K01934; EC 6.3.3.2]
- BFU36_04420: serine hydroxymethyltransferase [K00600; EC 2.1.2.1]
